Butanoate metabolism - Streptomyces incarnatus
KEGG pathway sinn00650
Organism: Streptomyces incarnatus (Prokaryotes > Bacteria > Actinomycetota > Streptomyces)
The steps and any description are KEGG's general ones. This genome's genes are matched to them by orthology.
Class: Metabolism > Carbohydrate metabolism

GABA (gamma-Aminobutyrate) shunt (module M00027, complete in this genome):
Step 1: L-Glutamate => 4-Aminobutanoate. L-Glutamate <=> 4-Aminobutanoate + CO2 (R00261, EC 4.1.1.15). Catalysed by glutamate decarboxylase: ABB07_17175.
Step 2: 4-Aminobutanoate <=> Succinate semialdehyde. 4-Aminobutanoate + 2-Oxoglutarate <=> Succinate semialdehyde + L-Glutamate (R01648, EC 2.6.1.19). Catalysed by 4-aminobutyrate aminotransferase: ABB07_06710; 4-aminobutyrate aminotransferase / (S)-3-amino-2-methylpropionate transaminase / 5-aminovalerate transaminase: ABB07_10590.
Step 3: Succinate semialdehyde => Succinate. Succinate semialdehyde + NAD+ + H2O <=> Succinate + NADH + H+ (R00713, EC 1.2.1.16). Catalysed by succinate-semialdehyde dehydrogenase / glutarate-semialdehyde dehydrogenase: gabD2 (ABB07_15040), ABB07_32780. Alternatively: Succinate semialdehyde + NADP+ + H2O <=> Succinate + NADPH + H+ (R00714, EC 1.2.1.16, 1.2.1.79). Catalysed by succinate-semialdehyde dehydrogenase / glutarate-semialdehyde dehydrogenase: gabD2, ABB07_32780.

Ketone body biosynthesis, acetyl-CoA => acetoacetate/3-hydroxybutyrate/acetone (module M00088, partly present):
Step 1: Acetyl-CoA <=> Acetoacetyl-CoA. 2 Acetyl-CoA <=> CoA + Acetoacetyl-CoA (R00238, EC 2.3.1.9). Catalysed by acetyl-CoA C-acetyltransferase: ABB07_05095, ABB07_12150, ABB07_22485, ABB07_34575.
Step 2: Acetoacetyl-CoA + Acetyl-CoA => (S)-3-Hydroxy-3-methylglutaryl-CoA. Reaction R01978. No gene is listed for this step.
Step 3: (S)-3-Hydroxy-3-methylglutaryl-CoA => Acetoacetate + Acetyl-CoA. (S)-3-Hydroxy-3-methylglutaryl-CoA <=> Acetyl-CoA + Acetoacetate (R01360, EC 4.1.3.4). Catalysed by hydroxymethylglutaryl-CoA lyase: ABB07_24165.
Step 4: Acetoacetate <=> (R)-3-Hydroxybutanoate. (R)-3-Hydroxybutanoate + NAD+ <=> Acetoacetate + NADH + H+ (R01361, EC 1.1.1.30). Catalysed by 3-hydroxybutyrate dehydrogenase: ABB07_37210.
Step 5: From the product of step 3: Acetoacetate => Acetone. Reaction R01366. No gene is listed for this step.

Further reactions:
Acetoacetate <=> Acetoacetyl-CoA. Succinyl-CoA + Acetoacetate <=> Succinate + Acetoacetyl-CoA (R00410, EC 2.8.3.5). Catalysed by 3-oxoacid CoA-transferase subunit A: ABB07_00165, ABB07_05195, ABB07_37225; 3-oxoacid CoA-transferase subunit B: ABB07_00170, ABB07_05200, ABB07_37230.
Acetoacetate => Acetoacetyl-CoA. ATP + Acetoacetate + CoA <=> AMP + Diphosphate + Acetoacetyl-CoA (R01357, EC 6.2.1.16). Catalysed by acetoacetyl-CoA synthetase: ABB07_06850, ABB07_06930, ABB07_31875.
Propan-2-ol <=> Acetone. Propan-2-ol + NAD+ <=> Acetone + NADH + H+ (R10703, EC 1.1.1.-). Catalysed by alcohol dehydrogenase: ABB07_36435.
Succinate <=> Fumarate. Quinone + Succinate <=> Hydroquinone + Fumarate (R02164, EC 1.3.5.1). Catalysed by succinate dehydrogenase flavoprotein subunit: sdhA (ABB07_03815), sdhA (ABB07_13665), ABB07_14630; succinate dehydrogenase iron-sulfur subunit: ABB07_03810, ABB07_13670, ABB07_14635; succinate dehydrogenase cytochrome b subunit: ABB07_03820, ABB07_14620; succinate dehydrogenase membrane anchor subunit: ABB07_14625.
Pyruvate => (S)-2-Acetolactate. (S)-2-Acetolactate + CO2 <=> 2 Pyruvate (R00226, EC 2.2.1.6). Catalysed by acetolactate synthase I/II/III large subunit: ABB07_11530, ABB07_24215; acetolactate synthase I/III small subunit: ABB07_11525.
(R)-Acetoin <=> (R,R)-Butane-2,3-diol. (R,R)-Butane-2,3-diol + NAD+ <=> (R)-Acetoin + NADH + H+ (R02946, EC 1.1.1.4). Catalysed by (R,R)-butanediol dehydrogenase / meso-butanediol dehydrogenase / diacetyl reductase: ABB07_09560.
Diacetyl => (R)-Acetoin. (R)-Acetoin + NAD+ <=> Diacetyl + NADH + H+ (R02855, EC 1.1.1.303). Catalysed by (R,R)-butanediol dehydrogenase / meso-butanediol dehydrogenase / diacetyl reductase: ABB07_09560.
Pyruvate => Acetyl-CoA. 2 Reduced ferredoxin + Acetyl-CoA + CO2 + 2 H+ <=> 2 Oxidized ferredoxin + Pyruvate + CoA (R01196, EC 1.2.7.11). Catalysed by 2-oxoglutarate/2-oxoacid ferredoxin oxidoreductase subunit alpha: ABB07_15950.
Crotonoyl-CoA <=> (S)-3-Hydroxybutanoyl-CoA. (S)-3-Hydroxybutanoyl-CoA <=> Crotonoyl-CoA + H2O (R03026, EC 4.2.1.17). Catalysed by enoyl-CoA hydratase: ABB07_11840; 3-hydroxyacyl-CoA dehydrogenase / enoyl-CoA hydratase / 3-hydroxybutyryl-CoA epimerase: ABB07_05090.
(S)-3-Hydroxybutanoyl-CoA <=> Acetoacetyl-CoA. (S)-3-Hydroxybutanoyl-CoA + NAD+ <=> Acetoacetyl-CoA + NADH + H+ (R01975, EC 1.1.1.35). Catalysed by 3-hydroxyacyl-CoA dehydrogenase / enoyl-CoA hydratase / 3-hydroxybutyryl-CoA epimerase: ABB07_05090.
(S)-3-Hydroxybutanoyl-CoA <=> Acetoacetyl-CoA. (S)-3-Hydroxybutanoyl-CoA + NADP+ <=> Acetoacetyl-CoA + NADPH + H+ (R01976, EC 1.1.1.157). Catalysed by 3-hydroxybutyryl-CoA dehydrogenase: ABB07_06435, ABB07_06650, ABB07_12220, ABB07_18810, ABB07_30745, ABB07_37365, ABB07_39210.
(S)-3-Hydroxybutanoyl-CoA <=> (R)-3-Hydroxybutanoyl-CoA (R03276, EC 5.1.2.3). Catalysed by 3-hydroxyacyl-CoA dehydrogenase / enoyl-CoA hydratase / 3-hydroxybutyryl-CoA epimerase: ABB07_05090.
Crotonoyl-CoA => Butanoyl-CoA. Butanoyl-CoA + NADP+ <=> Crotonoyl-CoA + NADPH + H+ (R09738, EC 1.3.1.86). Catalysed by crotonyl-CoA reductase: ABB07_06445, ABB07_06645, ABB07_39200.
Maleic acid <=> Fumarate (R01087, EC 5.2.1.1). Catalysed by maleate isomerase: ABB07_23845.
meso-2,3-Butanediol <=> (S)-Acetoin. meso-2,3-Butanediol + NAD+ <=> (S)-Acetoin + NADH + H+ (R10504, EC 1.1.1.-). Catalysed by (R,R)-butanediol dehydrogenase / meso-butanediol dehydrogenase / diacetyl reductase: ABB07_09560.

Compounds on the reference map, across all species:
Pyruvate; Acetyl-CoA; L-Glutamate; 2-Oxoglutarate; Succinate; Succinyl-CoA; Fumarate; Methanol; Butanoyl-CoA; Acetoacetate; Acetone; Succinate semialdehyde; Butanoic acid; Acetoacetyl-CoA; 4-Aminobutanoate; (S)-3-Hydroxy-3-methylglutaryl-CoA; (R)-Malate; Diacetyl; (R)-Acetoin; Crotonoyl-CoA; 4-Hydroxybutanoic acid; (R)-3-Hydroxybutanoate; (S)-3-Hydroxybutanoyl-CoA; Maleic acid; Butanal; (S)-Acetoin; Propan-2-ol; Vinylacetyl-CoA; Glutaconyl-1-CoA; Butanoylphosphate; 2-Hydroxyglutarate; (R,R)-Butane-2,3-diol; (S,S)-Butane-2,3-diol; 2-Hydroxyglutaryl-CoA; (R)-3-Hydroxybutanoyl-CoA; (R)-3-((R)-3-Hydroxybutanoyloxy)butanoate; (S)-2-Acetolactate; 1-Butanol; Poly-beta-hydroxybutyrate; 3-Butynoate; 3-Butyn-1-al; 3-Butyn-1-ol; 4-Hydroxybutyryl-CoA; Methyl acetate; meso-2,3-Butanediol; Propane; Butane

Modules complete in this genome:
GABA (gamma-Aminobutyrate) shunt (M00027)

Related pathways:
Glycolysis / Gluconeogenesis; Citrate cycle (TCA cycle); Alanine, aspartate and glutamate metabolism; Arginine and proline metabolism; Pyruvate metabolism; Vitamin B6 metabolism; Biosynthesis of type II polyketide backbone
